One subsystem of EMBL GEMs Lactobacillus nagelii DSM 13675, a genome-scale metabolic model of Lactobacillus nagelii DSM 13675: 41 reactions and 10 genes.
The model file names no subsystems; reactions are grouped by the subsystem or pathway that their identifiers have in BiGG, VMH, KEGG or MetaCyc, so a group may be only a fragment of its pathway.

- Butanoyl-CoA + FAD <-> Crotonoyl-CoA + FADH2 in the cytosol. Acyl-CoA dehydrogenase (butanoyl-CoA) (EC 1.3.99.3), no gene assigned.
- (S)-3-Hydroxybutanoyl-CoA <-> Crotonoyl-CoA + H2O in the cytosol. 3-hydroxyacyl-CoA dehydratase (3-hydroxybutanoyl-CoA) (EC 4.2.1.55), no gene assigned.
- FAD + Octanoyl-CoA (n-C8:0CoA) <-> FADH2 + Trans-Oct-2-enoyl-CoA in the cytosol. Acyl-CoA dehydrogenase (octanoyl-CoA) (EC 1.3.99.3), no gene assigned.
- (S)-3-Hydroxyoctanoyl-CoA <-> H2O + Trans-Oct-2-enoyl-CoA in the cytosol. 3-hydroxyacyl-CoA dehydratase (3-hydroxyoctanoyl-CoA) (EC 4.2.1.74), no gene assigned.
- Dodecanoyl-CoA (n-C12:0CoA) + FAD -> Trans-Dodec-2-enoyl-CoA + FADH2 in the cytosol. Acyl-CoA dehydrogenase (dodecanoyl-CoA) (EC 1.3.99.3), no gene assigned.
- (S)-3-Hydroxydodecanoyl-CoA <-> Trans-Dodec-2-enoyl-CoA + H2O in the cytosol. 3-hydroxyacyl-CoA dehydratase (3-hydroxydodecanoyl-CoA) (EC 4.2.1.74), no gene assigned.
- FAD + Tetradecanoyl-CoA (n-C14:0CoA) <-> FADH2 + Trans-Tetradec-2-enoyl-CoA in the cytosol. Acyl-CoA dehydrogenase (tetradecanoyl-CoA) (EC 1.3.99.3), no gene assigned.
- Tetradecenoyl-CoA (n-C14:1CoA) <-> Trans-Tetradec-2-enoyl-CoA in the cytosol. 3-cis-2-trans-enoyl-CoA isomerase (EC 5.3.3.8), encoded by G6O73_RS10550 [WP_057884995_1].
- (S)-3-Hydroxytetradecanoyl-CoA <-> H2O + Trans-Tetradec-2-enoyl-CoA in the cytosol. 3-hydroxyacyl-CoA dehydratase (3-hydroxytetradecanoyl-CoA) (EC 4.2.1.74), no gene assigned.
- Hexadecenoyl-CoA (n-C16:1CoA) <-> Trans-Hexadec-2-enoyl-CoA in the cytosol. 3-cis-2-trans-enoyl-CoA isomerase (EC 5.3.3.8), encoded by G6O73_RS10550 [WP_057884995_1].
- FAD + Palmitoyl-CoA (n-C16:0CoA) <-> FADH2 + Trans-Hexadec-2-enoyl-CoA in the cytosol. Acyl-CoA dehydrogenase (hexadecanoyl-CoA) (EC 1.3.99.3), no gene assigned.
- (S)-3-Hydroxyhexadecanoyl-CoA <-> H2O + Trans-Hexadec-2-enoyl-CoA in the cytosol. 3-hydroxyacyl-CoA dehydratase (3-hydroxyhexadecanoyl-CoA) (EC 4.2.1.74), no gene assigned.
- Octadecenoyl-CoA (n-C18:1CoA) <-> Trans-Octadec-2-enoyl-CoA in the cytosol. 3-cis-2-trans-enoyl-CoA isomerase (EC 5.3.3.8), encoded by G6O73_RS10550 [WP_057884995_1].
- (S)-3-Hydroxyoctadecanoyl-CoA <-> H2O + Trans-Octadec-2-enoyl-CoA in the cytosol. 3-hydroxyacyl-CoA dehydratase (3-hydroxyoctadecanoyl-CoA) (EC 4.2.1.134), no gene assigned.
- (S)-3-Hydroxydecanoyl-CoA <-> Trans-Dec-2-enoyl-CoA + H2O in the cytosol. 3-hydroxyacyl-CoA dehydratase (3-hydroxydecanoyl-CoA) (EC 4.2.1.74), no gene assigned.
- Decanoyl-CoA (n-C10:0CoA) + FAD <-> Trans-Dec-2-enoyl-CoA + FADH2 in the cytosol. Acyl-CoA dehydrogenase (decanoyl-CoA) (EC 1.3.99.3), no gene assigned.
- (S)-3-Hydroxybutanoyl-CoA + NAD+ -> Acetoacetyl-CoA + H+ + NADH in the cytosol. 3-hydroxyacyl-CoA dehydrogenase (acetoacetyl-CoA) (EC 1.1.1.35), encoded by G6O73_RS10550 [WP_057884995_1].
- 2 Acetyl-CoA <-> Acetoacetyl-CoA + CoA in the cytosol. Acetyl-CoA C-acetyltransferase (EC 2.3.1.9), encoded by G6O73_RS11780 [WP_057885283_1].
- Acetoacetyl-CoA + CoA -> 2 Acetyl-CoA in the cytosol. 3-ketoacyl-CoA thiolase (EC 2.3.1.9), encoded by G6O73_RS11780 [WP_057885283_1].
- Acetyl-CoA + Butanoyl-CoA <-> 3-Oxohexanoyl-CoA + CoA in the cytosol. Acetyl-CoA C-acyltransferase (butanoyl-CoA) (r) (EC 2.3.1.9), encoded by G6O73_RS11780 [WP_057885283_1].
- 3-Oxohexanoyl-CoA + H+ + NADH <-> (S)-3-Hydroxyhexanoyl-CoA + NAD+ in the cytosol. 3-hydroxyacyl-CoA dehydrogenase (3-oxohexanoyl-CoA) (EC 1.1.1.35), no gene assigned.
- (S)-3-Hydroxyhexanoyl-CoA + NAD+ -> 3-Oxohexanoyl-CoA + H+ + NADH in the cytosol. 3-hydroxyacyl-CoA dehydrogenase (3-oxohexanoyl-CoA) (EC 1.1.1.35), encoded by G6O73_RS10550 [WP_057884995_1].
- Acetyl-CoA + Hexanoyl-CoA (n-C6:0CoA) <-> 3-Oxooctanoyl-CoA + CoA in the cytosol. Acetyl-CoA C-acyltransferase (hexanoyl-CoA) (r) (EC 2.3.1.9), encoded by G6O73_RS11780 [WP_057885283_1].
- 3-Oxooctanoyl-CoA + H+ + NADH <-> (S)-3-Hydroxyoctanoyl-CoA + NAD+ in the cytosol. 3-hydroxyacyl-CoA dehydrogenase (3-oxooctanoyl-CoA) (EC 1.1.1.35), no gene assigned.
- (S)-3-Hydroxyoctanoyl-CoA + NAD+ -> 3-Oxooctanoyl-CoA + H+ + NADH in the cytosol. 3-hydroxyacyl-CoA dehydrogenase (3-oxooctanoyl-CoA) (EC 1.1.1.35), encoded by G6O73_RS10550 [WP_057884995_1].
- Acetyl-CoA + Octanoyl-CoA (n-C8:0CoA) <-> 3-Oxodecanoyl-CoA + CoA in the cytosol. Acetyl-CoA C-acyltransferase (octanoyl-CoA) (r) (EC 2.3.1.9), encoded by G6O73_RS11780 [WP_057885283_1].
- Acetyl-CoA + Dodecanoyl-CoA (n-C12:0CoA) <-> 3-Oxotetradecanoyl-CoA + CoA in the cytosol. Acetyl-CoA C-acyltransferase (dodecanoyl-CoA) (r) (EC 2.3.1.9), encoded by G6O73_RS11780 [WP_057885283_1].
- Acetyl-CoA + Tetradecanoyl-CoA (n-C14:0CoA) <-> 3-Oxohexadecanoyl-CoA + CoA in the cytosol. Acetyl-CoA C-acyltransferase (tetradecanoyl-CoA) (r) (EC 2.3.1.9), encoded by G6O73_RS11780 [WP_057885283_1].
- 3-Oxooctadecanoyl-CoA + CoA <-> Acetyl-CoA + Palmitoyl-CoA (n-C16:0CoA) in the cytosol. Acetyl-CoA acyltransferase (hexadecanoyl-CoA), (r), no gene assigned.
- Acetyl-CoA + ATP + Bicarbonate -> ADP + H+ + Malonyl-CoA + Phosphate in the cytosol. Acetyl-CoA carboxylase (EC 6.4.1.2), encoded by accA [WP_057886340_1] and accD [WP_057886341_1] and accC [WP_057886342_1] and accB [WP_057886344_1].
- Acyl carrier protein + Malonyl-CoA <-> CoA + Malonyl-[acyl-carrier protein] in the cytosol. Malonyl-CoA-ACP transacylase (EC 2.3.1.86), encoded by G6O73_RS07125 [WP_057886347_1] or (G6O73_RS07125 [WP_057886347_1] and acpP [WP_057886896_1]).
- Acetyl-ACP + H+ + Malonyl-[acyl-carrier protein] -> Acyl carrier protein + Acetoacetyl-ACP + CO2 in the cytosol. Beta-ketoacyl-ACP synthase (EC 2.3.1.86), encoded by fabF [WP_057886345_1] or G6O73_RS07135 [WP_057886349_1].
- Acyl carrier protein + Acetyl-CoA <-> Acetyl-ACP + CoA in the cytosol. Acetyl-CoA ACP transacylase (EC 2.3.1.86), encoded by G6O73_RS07135 [WP_057886349_1] or (G6O73_RS07135 [WP_057886349_1] and acpP [WP_057886896_1]).
- Acetyl-CoA + H+ + Malonyl-[acyl-carrier protein] -> Acetoacetyl-ACP + CO2 + CoA in the cytosol. Beta-ketoacyl-ACP synthase (2) (EC 2.3.1.180), encoded by G6O73_RS07135 [WP_057886349_1].
- H+ + Malonyl-[acyl-carrier protein] -> Acetyl-ACP + CO2 in the cytosol. Malonyl-ACP decarboxylase (EC 4.1.1.87), encoded by G6O73_RS07135 [WP_057886349_1].
- (S)-3-Hydroxydecanoyl-CoA + NAD+ -> 3-Oxodecanoyl-CoA + H+ + NADH in the cytosol. 3-hydroxyacyl-CoA dehydrogenase (3-oxodecanoyl-CoA) (EC 1.1.1.35), encoded by G6O73_RS10550 [WP_057884995_1].
- (S)-3-Hydroxydodecanoyl-CoA + NAD+ -> 3-Oxododecanoyl-CoA + H+ + NADH in the cytosol. 3-hydroxyacyl-CoA dehydrogenase (3-oxododecanoyl-CoA) (EC 1.1.1.35), encoded by G6O73_RS10550 [WP_057884995_1].
- 3-Oxododecanoyl-CoA + CoA -> Acetyl-CoA + Decanoyl-CoA (n-C10:0CoA) in the cytosol. Acetyl-CoA C-acyltransferase (decanoyl-CoA) (r) (EC 2.3.1.9), encoded by G6O73_RS11780 [WP_057885283_1].
- (S)-3-Hydroxytetradecanoyl-CoA + NAD+ -> 3-Oxotetradecanoyl-CoA + H+ + NADH in the cytosol. 3-hydroxyacyl-CoA dehydrogenase (3-oxotetradecanoyl-CoA) (EC 1.1.1.35), encoded by G6O73_RS10550 [WP_057884995_1].
- (S)-3-Hydroxyhexadecanoyl-CoA + NAD+ -> 3-Oxohexadecanoyl-CoA + H+ + NADH in the cytosol. 3-hydroxyacyl-CoA dehydrogenase (3-oxohexadecanoyl-CoA) (EC 1.1.1.35), encoded by G6O73_RS10550 [WP_057884995_1].
- (S)-3-Hydroxyoctadecanoyl-CoA + NAD+ -> 3-Oxooctadecanoyl-CoA + H+ + NADH in the cytosol. 3-hydroxyacyl-CoA dehydrogenase (3-oxooctadecanoyl-CoA) (EC 1.1.1.35), encoded by G6O73_RS10550 [WP_057884995_1].

Subsystem: Membrane Lipid Metabolism